Transport, extracellular in Curvibacter delicatus NBRC 14919
Subsystem of EMBL GEMs Curvibacter delicatus NBRC 14919, a genome-scale metabolic model of Curvibacter delicatus NBRC 14919. It holds 18 reactions and 7 genes.
The model file names no subsystems; reactions are grouped by the subsystem or pathway that their identifiers have in BiGG, VMH, KEGG or MetaCyc, so a group may be only a fragment of its pathway.

1. Acetaldehyde reversible transport
   Acetaldehyde [extracellular space] ⇌ Acetaldehyde [cytosol]
   Genes: none (spontaneous)

2. Benzoate transport (diffusion)
   Benzoate [extracellular space] ⇌ Benzoate [cytosol]
   Genes: none (spontaneous)

3. Lysine/Cadaverine antiporter
   1,5-Diaminopentane [cytosol] + H+ [extracellular space] + L-Lysine [extracellular space] → H+ [cytosol] + L-Lysine [cytosol] + 1,5-Diaminopentane [extracellular space]

4. CO2 transporter via diffusion
   CO2 [extracellular space] ⇌ CO2 [cytosol]
   Genes: none (spontaneous)

5. D lactate transport via proton symport
   H+ [extracellular space] + D-Lactate [extracellular space] ⇌ H+ [cytosol] + D-Lactate [cytosol]
   Genes: WP_066706890.1

6. Ethanolamine transport via diffusion  extracellular
   Ethanolamine [extracellular space] ⇌ Ethanolamine [cytosol]

7. Glycolate transport via proton symport, reversible
   Glycolate [extracellular space] + H+ [extracellular space] ⇌ Glycolate [cytosol] + H+ [cytosol]
   Genes: WP_066706890.1

8. H2O transport via diffusion
   H2O [extracellular space] ⇌ H2O [cytosol]
   Genes: none (spontaneous)

9. H2St
   Hydrogen sulfide [extracellular space] ⇌ Hydrogen sulfide [cytosol]
   Genes: none (spontaneous)

10. Potassium reversible transport  via proton symport
   H+ [extracellular space] + Potassium [extracellular space] → H+ [cytosol] + Potassium [cytosol]
   Genes: WP_066705428.1

11. L lactate reversible transport via proton symport
   H+ [extracellular space] + L-Lactate [extracellular space] ⇌ H+ [cytosol] + L-Lactate [cytosol]
   Genes: WP_066706890.1

12. Ammonia reversible transport
   Ammonium [extracellular space] ⇌ Ammonium [cytosol]
   Genes: WP_066709010.1 (can also be spontaneous)

13. NO transport (diffusion)
   Nitric oxide [extracellular space] ⇌ Nitric oxide [cytosol]

14. O2 transport  diffusion
   O2 [extracellular space] ⇌ O2 [cytosol]
   Genes: none (spontaneous)

15. Phosphate reversible transport via symport
   H+ [extracellular space] + Phosphate [extracellular space] ⇌ H+ [cytosol] + Phosphate [cytosol]
   Genes: WP_066705593.1

16. Pantothenate sodium symporter
   Sodium [extracellular space] + (R)-Pantothenate [extracellular space] ⇌ Sodium [cytosol] + (R)-Pantothenate [cytosol]
   Genes: WP_066702289.1

17. L proline reversible transport via proton symport
   H+ [extracellular space] + L-Proline [extracellular space] ⇌ H+ [cytosol] + L-Proline [cytosol]
   Genes: WP_066702289.1 or WP_066704254.1

18. Spermidine transport out via proton antiport
   Spermidine [cytosol] + H+ [extracellular space] → H+ [cytosol] + Spermidine [extracellular space]
   Genes: WP_066709953.1